IMP biosynthesis via de novo pathway in Flagellimonas pacifica

Class: Purine metabolism. Proteins placed by automatic annotation (unreviewed entries).

Sub-pathway: IMP from 5-formamido-1-(5-phospho-D-ribosyl)imidazole-4-carboxamide
Step 1 of 1: IMP cyclohydrolase (EC 3.5.4.10); phosphoribosylaminoimidazolecarboxamide formyltransferase (EC 2.1.2.3). Genes: purH (SAMN06265377_0135, A0A285MET2)
  IMP + H2O = 5-formamido-1-(5-phospho-D-ribosyl)imidazole-4-carboxamide [RHEA:18445]
  (6R)-10-formyltetrahydrofolate + 5-amino-1-(5-phospho-beta-D-ribosyl)imidazole-4-carboxamide = 5-formamido-1-(5-phospho-D-ribosyl)imidazole-4-carboxamide + (6S)-5,6,7,8-tetrahydrofolate [RHEA:22192]

Sub-pathway: N(1)-(5-phospho-D-ribosyl)glycinamide from 5-phospho-alpha-D-ribose 1-diphosphate
Step 2 of 2: phosphoribosylamine--glycine ligase (EC 6.3.4.13). Genes: purD (SAMN06265377_0701, A0A285MCX8)
  5-phospho-beta-D-ribosylamine + glycine + ATP = N(1)-(5-phospho-beta-D-ribosyl)glycinamide + ADP + phosphate + H(+) [RHEA:17453]

Sub-pathway: N(2)-formyl-N(1)-(5-phospho-D-ribosyl)glycinamide from N(1)-(5-phospho-D-ribosyl)glycinamide (10-formyl THF route)
Step 1 of 1: phosphoribosylglycinamide formyltransferase 1 (EC 2.1.2.2). Genes: purN (SAMN06265377_0502, A0A285MCD0)
  N(1)-(5-phospho-beta-D-ribosyl)glycinamide + (6R)-10-formyltetrahydrofolate = N(2)-formyl-N(1)-(5-phospho-beta-D-ribosyl)glycinamide + (6S)-5,6,7,8-tetrahydrofolate + H(+) [RHEA:15053]

Sub-pathway: 5-amino-1-(5-phospho-D-ribosyl)imidazole from N(2)-formyl-N(1)-(5-phospho-D-ribosyl)glycinamide
Step 1 of 2: phosphoribosylformylglycinamidine synthase (EC 6.3.5.3). Genes: purL (SAMN06265377_2369, A0A285MTN1)
  N(2)-formyl-N(1)-(5-phospho-beta-D-ribosyl)glycinamide + L-glutamine + ATP + H2O = 2-formamido-N(1)-(5-O-phospho-beta-D-ribosyl)acetamidine + L-glutamate + ADP + phosphate + H(+) [RHEA:17129]
Step 2 of 2: phosphoribosylformylglycinamidine cyclo-ligase (EC 6.3.3.1). Genes: SAMN06265377_2001 (A0A285MXG7)
  2-formamido-N(1)-(5-O-phospho-beta-D-ribosyl)acetamidine + ATP = 5-amino-1-(5-phospho-beta-D-ribosyl)imidazole + ADP + phosphate + H(+) [RHEA:23032]

Sub-pathway: 5-amino-1-(5-phospho-D-ribosyl)imidazole-4-carboxylate from 5-amino-1-(5-phospho-D-ribosyl)imidazole (N5-CAIR route)
Step 1 of 2: 5-(carboxyamino)imidazole ribonucleotide synthase (EC 6.3.4.18). Genes: purK (SAMN06265377_3391, A0A285MWG4)
  5-amino-1-(5-phospho-beta-D-ribosyl)imidazole + hydrogencarbonate + ATP = 5-carboxyamino-1-(5-phospho-D-ribosyl)imidazole + ADP + phosphate + 2 H(+) [RHEA:19317]
Step 2 of 2: 5-(carboxyamino)imidazole ribonucleotide mutase (EC 5.4.99.18). Genes: purE (SAMN06265377_3390, A0A285MWR3)
  5-carboxyamino-1-(5-phospho-D-ribosyl)imidazole + H(+) = 5-amino-1-(5-phospho-D-ribosyl)imidazole-4-carboxylate [RHEA:13193]

Sub-pathway: 5-amino-1-(5-phospho-D-ribosyl)imidazole-4-carboxamide from 5-amino-1-(5-phospho-D-ribosyl)imidazole-4-carboxylate
Step 1 of 2: phosphoribosylaminoimidazolesuccinocarboxamide synthase (EC 6.3.2.6). Genes: purC (SAMN06265377_1477, A0A285MV31)
  5-amino-1-(5-phospho-D-ribosyl)imidazole-4-carboxylate + L-aspartate + ATP = (2S)-2-[5-amino-1-(5-phospho-beta-D-ribosyl)imidazole-4-carboxamido]succinate + ADP + phosphate + 2 H(+) [RHEA:22628]
Step 2 of 2: adenylosuccinate lyase (EC 4.3.2.2). Genes: SAMN06265377_2426 (A0A285MYP0)
  (2S)-2-[5-amino-1-(5-phospho-beta-D-ribosyl)imidazole-4-carboxamido]succinate = 5-amino-1-(5-phospho-beta-D-ribosyl)imidazole-4-carboxamide + fumarate [RHEA:23920]
  N(6)-(1,2-dicarboxyethyl)-AMP = fumarate + AMP [RHEA:16853]

Sub-pathway: formate from 10-formyl-5,6,7,8-tetrahydrofolate
Step 1 of 1: formyltetrahydrofolate deformylase (EC 3.5.1.10). Genes: purU (SAMN06265377_2013, A0A285MU25)
  (6R)-10-formyltetrahydrofolate + H2O = (6S)-5,6,7,8-tetrahydrofolate + formate + H(+) [RHEA:19833]
